One subsystem of Gut microbiome atlas model msp_1371, a genome-scale metabolic model of unclassified Muribaculaceae (metagenomic species pangenome msp_1371): 4 reactions.
The model file names no subsystems; reactions are grouped by the subsystem or pathway that their identifiers have in BiGG, VMH, KEGG or MetaCyc, so a group may be only a fragment of its pathway.

reaction | equation | compartment | EC | gene rule | PMID
4-Hydroxybutanoate:NAD+ oxidoreductase | NADH + H+ + 4-Oxobutanoate => NAD + 4-Hydroxybutanoate | cytosol | 1.1.1.61 | - | -
acetyl-CoA: 4-hydroxybutanoate CoA transferase | Acetyl-CoA + 4-Hydroxybutanoate <=> Acetate + 4-Hydroxybutyryl-CoA | cytosol | 2.8.3.- | - | -
4-hydroxybutyryl-CoA dehydratase | 4-Hydroxybutyryl-CoA <=> H2O + 3-Butenoyl-CoA | cytosol | 4.2.1.120 | - | -
Vinylacetyl-CoA delta3-delta2-isomerase | 3-Butenoyl-CoA <=> Crotonyl-CoA | cytosol | 5.3.3.3 | - | -

Subsystem: Butanoate metabolism